Protein translocation > nucleus > nucleocytoplasmic transport > nuclear pore complex (NPC) > outer ring > scaffold nucleoporin (NUP133)
Musa acuminata, MapMan bin assignment (PLAZA 5.0)

Identifier: 23.5.1.1.1.3
Parent bin: Protein translocation > nucleus > nucleocytoplasmic transport > nuclear pore complex (NPC) > outer ring

Genes assigned to this bin (1):
- Ma06_g36930
